Gluconeogenesis in Plasmodium berghei ANKA

Class: Carbohydrate biosynthesis. Proteins placed by automatic annotation (unreviewed entries).

Member: triose-phosphate isomerase (EC 5.3.1.1). Genes: PBANKA_0806500 (A0A509AK83), PBANKA_1303800 (A0A509AR74)
  D-glyceraldehyde 3-phosphate = dihydroxyacetone phosphate [RHEA:18585]
Member: phosphoenolpyruvate carboxykinase (ATP) (EC 4.1.1.49). Genes: PBANKA_1355900 (A0A509AQU4)
  oxaloacetate + ATP = phosphoenolpyruvate + ADP + CO2 [RHEA:18617]
